# Glyoxylate and dicarboxylate metabolism - Mumia sp. ZJ1417
KEGG pathway muz00630
Organism: Mumia sp. ZJ1417 (Prokaryotes > Bacteria > Actinomycetota > Mumia)
Derived from the reference map by orthology, which does not show that the pathway is active here.
Class: Metabolism > Carbohydrate metabolism

Propanoyl-CoA metabolism, propanoyl-CoA => succinyl-CoA (module M00741, complete in this genome):
1. Propanoyl-CoA => (S)-Methylmalonyl-CoA. ATP + Propanoyl-CoA + HCO3- <=> ADP + Orthophosphate + (S)-Methylmalonyl-CoA (R01859, EC 6.4.1.3). Catalysed by acetyl-CoA/propionyl-CoA/long-chain acyl-CoA carboxylase, biotin carboxylase, biotin carboxyl carrier protein: H4N58_00430, H4N58_15700; propionyl-CoA/long-chain acyl-CoA carboxylase carboxyl transferase subunit: H4N58_15640; acyl-CoA carboxylase epsilon subunit: H4N58_15645.
2. (S)-Methylmalonyl-CoA => (R)-Methylmalonyl-CoA. (R)-Methylmalonyl-CoA <=> (S)-Methylmalonyl-CoA (R02765, EC 5.1.99.1). Catalysed by methylmalonyl-CoA/ethylmalonyl-CoA epimerase: mce (H4N58_06115).
3. (R)-Methylmalonyl-CoA <=> Succinyl-CoA (R00833, EC 5.4.99.2). Catalysed by methylmalonyl-CoA mutase: H4N58_03745, scpA (H4N58_03750).

Glyoxylate cycle (module M00012, partly present):
1. Acetyl-CoA + Oxaloacetate <=> Citrate. Citrate + CoA <=> Acetyl-CoA + H2O + Oxaloacetate (R00351, EC 2.3.3.1). Catalysed by citrate synthase: H4N58_03765, H4N58_16380.
2. Citrate <=> cis-Aconitate. Citrate <=> cis-Aconitate + H2O (R01325, EC 4.2.1.3). Catalysed by aconitate hydratase: H4N58_11170.
3. cis-Aconitate <=> Isocitrate. Isocitrate <=> cis-Aconitate + H2O (R01900, EC 4.2.1.3). Catalysed by aconitate hydratase: H4N58_11170.
4. Isocitrate => Glyoxylate. Reaction R00479. No gene is listed for this step.
5. Acetyl-CoA + Glyoxylate => (S)-Malate. Reaction R00472 or R00473 then R10612. No gene is listed for this step.
6. (S)-Malate <=> Oxaloacetate. (S)-Malate + NAD+ <=> Oxaloacetate + NADH + H+ (R00342, EC 1.1.1.37). Catalysed by malate dehydrogenase: H4N58_16005.

Further reactions:
* Acetyl-CoA => Acetoacetyl-CoA. 2 Acetyl-CoA <=> CoA + Acetoacetyl-CoA (R00238, EC 2.3.1.9). Catalysed by acetyl-CoA C-acetyltransferase: H4N58_03160, H4N58_06120, H4N58_11095, H4N58_13590, H4N58_19110.
* (2S)-Ethylmalonyl-CoA <=> (2R)-Ethylmalonyl-CoA (R09979, EC 5.1.99.1). Catalysed by methylmalonyl-CoA/ethylmalonyl-CoA epimerase: mce.
* (2R)-Ethylmalonyl-CoA <=> (2S)-Methylsuccinyl-CoA (R09292, EC 5.4.99.63). Catalysed by ethylmalonyl-CoA mutase: H4N58_05980.
* 2-Phosphoglycolate => Glycolate. 2-Phosphoglycolate + H2O <=> Glycolate + Orthophosphate (R01334, EC 3.1.3.18). Catalysed by phosphoglycolate phosphatase: H4N58_03665.
* Glycolate + Oxygen <=> Glyoxylate + Hydrogen peroxide (R00475, EC 1.1.3.15). Catalysed by glycolate dehydrogenase FAD-linked subunit: H4N58_15060.
* Hydrogen peroxide => Oxygen. 2 Hydrogen peroxide <=> Oxygen + 2 H2O (R00009, EC 1.11.1.6). Catalysed by catalase: H4N58_04225, H4N58_12110.
* Glycine => L-Serine. 5,10-Methylenetetrahydrofolate + Glycine + H2O <=> Tetrahydrofolate + L-Serine (R00945, EC 2.1.2.1). Catalysed by glycine hydroxymethyltransferase: H4N58_00085.
* Glycine => Ammonia. Glycine + Tetrahydrofolate + NAD+ <=> 5,10-Methylenetetrahydrofolate + Ammonia + CO2 + NADH + H+ (R01221, EC 1.4.1.27). Catalysed by glycine cleavage system P protein (glycine dehydrogenase): gcvP (H4N58_09825); dihydrolipoyl dehydrogenase: lpdA (H4N58_02065), lpdA (H4N58_07460); glycine cleavage system T protein (aminomethyltransferase): gcvT (H4N58_07475); glycine cleavage system H protein: gcvH (H4N58_09800).
* 2-Oxoglutarate + Glyoxylate => 2-Hydroxy-3-oxoadipate. 2-Hydroxy-3-oxoadipate + CO2 <=> 2-Oxoglutarate + Glyoxylate (R00474, EC 2.2.1.5). Catalysed by multifunctional 2-oxoglutarate metabolism enzyme: H4N58_05815.
* Glycolate => Glyoxylate. Glycolate + Acceptor <=> Glyoxylate + Reduced acceptor (R00476, EC 1.1.99.14). Catalysed by glycolate dehydrogenase FAD-linked subunit: H4N58_15060.
* L-Glutamate => L-Glutamine. ATP + L-Glutamate + Ammonia <=> ADP + Orthophosphate + L-Glutamine (R00253, EC 6.3.1.2). Catalysed by glutamine synthetase: glnA (H4N58_07255), glnA (H4N58_07410), H4N58_17860.
* Hydroxypyruvate <=> 2-Hydroxy-3-oxopropanoate (R01394, EC 5.3.1.22). Catalysed by hydroxypyruvate isomerase: H4N58_07695.
* D-Glycerate => 2-Phospho-D-glycerate. D-Glycerate + ATP <=> 2-Phospho-D-glycerate + ADP (R08572, EC 2.7.1.165). Catalysed by glycerate 2-kinase: H4N58_07515, H4N58_15405.
* Acetate => Acetyl-CoA. ATP + Acetate + CoA <=> AMP + Diphosphate + Acetyl-CoA (R00235, EC 6.2.1.1). Catalysed by acetyl-CoA synthetase: acs (H4N58_01600).
* N-Formylderivatives => Formate. 10-Formyltetrahydrofolate + H2O <=> Formate + Tetrahydrofolate (R00944, EC 3.5.1.10). Catalysed by formyltetrahydrofolate deformylase: purU (H4N58_15970).

Modules complete in this genome:
* Propanoyl-CoA metabolism, propanoyl-CoA => succinyl-CoA (M00741)
* Glycine cleavage system (M00621)
